One subsystem of EMBL GEMs Mycobacterium phlei CCUG 21000, a genome-scale metabolic model of Mycobacterium phlei CCUG 21000: 3 reactions and 3 genes.
The model file names no subsystems; reactions are grouped by the subsystem or pathway that their identifiers have in BiGG, VMH, KEGG or MetaCyc, so a group may be only a fragment of its pathway.

1. Adenylate kinase (Inorganic triphosphate), EC 2.7.4.3
   AMP + Inorganic triphosphate <=> ADP + Diphosphate  (cytosol)
   Genes: DYB71_RS06775

2. CTP synthase  NH3, EC 6.3.4.2
   ATP + Ammonium + UTP => ADP + CTP + 2 H+ + Phosphate  (cytosol)
   Genes: pyrG

3. 5-Methylcytosine aminohydrolase, EC 3.5.4.1
   H+ + H2O + 5-Methylcytosine <=> Ammonium + Thymine  (cytosol)
   Genes: DYB71_RS01325

Genes: DYB71_RS06775, pyrG, DYB71_RS01325

Subsystem: Nucleotide Metabolism